Terpenoid backbone biosynthesis - Sneathiella marina
KEGG pathway snea00900
Organism: Sneathiella marina (Prokaryotes > Bacteria > Alphaproteobacteria > Sneathiella)
Genes are placed on KEGG's reference pathway by orthology. The organism may not use every step.
Class: Metabolism > Metabolism of terpenoids and polyketides

[C5 isoprenoid biosynthesis, non-mevalonate pathway (module M00096, partly present)]
Step 1: D-Glyceraldehyde 3-phosphate + Pyruvate <=> 1-Deoxy-D-xylulose 5-phosphate. Pyruvate + D-Glyceraldehyde 3-phosphate <=> 1-Deoxy-D-xylulose 5-phosphate + CO2 (R05636, EC 2.2.1.7). Catalysed by 1-deoxy-D-xylulose-5-phosphate synthase: dxs (NBZ79_07040).
Step 2: 1-Deoxy-D-xylulose 5-phosphate => 2-C-Methyl-D-erythritol 4-phosphate. 2-C-Methyl-D-erythritol 4-phosphate + NADP+ <=> 1-Deoxy-D-xylulose 5-phosphate + NADPH + H+ (R05688, EC 1.1.1.267). Catalysed by 1-deoxy-D-xylulose-5-phosphate reductoisomerase: dxr (NBZ79_10485).
Step 3: 2-C-Methyl-D-erythritol 4-phosphate => 4-(Cytidine 5'-diphospho)-2-C-methyl-D-erythritol. 2-C-Methyl-D-erythritol 4-phosphate + CTP <=> 4-(Cytidine 5'-diphospho)-2-C-methyl-D-erythritol + Diphosphate (R05633, EC 2.7.7.60). Catalysed by 2-C-methyl-D-erythritol 4-phosphate cytidylyltransferase / 2-C-methyl-D-erythritol 2,4-cyclodiphosphate synthase: NBZ79_10305.
Step 4: 4-(Cytidine 5'-diphospho)-2-C-methyl-D-erythritol => 2-Phospho-4-(cytidine 5'-diphospho)-2-C-methyl-D-erythritol. 4-(Cytidine 5'-diphospho)-2-C-methyl-D-erythritol + ATP <=> 2-Phospho-4-(cytidine 5'-diphospho)-2-C-methyl-D-erythritol + ADP (R05634, EC 2.7.1.148). Catalysed by 4-diphosphocytidyl-2-C-methyl-D-erythritol kinase: NBZ79_04335.
Step 5: 2-Phospho-4-(cytidine 5'-diphospho)-2-C-methyl-D-erythritol => 2-C-Methyl-D-erythritol 2,4-cyclodiphosphate. 2-Phospho-4-(cytidine 5'-diphospho)-2-C-methyl-D-erythritol <=> 2-C-Methyl-D-erythritol 2,4-cyclodiphosphate + CMP (R05637, EC 4.6.1.12). Catalysed by 2-C-methyl-D-erythritol 4-phosphate cytidylyltransferase / 2-C-methyl-D-erythritol 2,4-cyclodiphosphate synthase: NBZ79_10305.
Step 6: 2-C-Methyl-D-erythritol 2,4-cyclodiphosphate => 1-Hydroxy-2-methyl-2-butenyl 4-diphosphate. 2-C-Methyl-D-erythritol 2,4-cyclodiphosphate + 2 Reduced ferredoxin <=> 1-Hydroxy-2-methyl-2-butenyl 4-diphosphate + H2O + 2 Oxidized ferredoxin (R08689, EC 1.17.7.1). Catalysed by (E)-4-hydroxy-3-methylbut-2-enyl-diphosphate synthase: ispG (NBZ79_16170). Alternatively: 1-Hydroxy-2-methyl-2-butenyl 4-diphosphate + H2O + Oxidized flavodoxin <=> 2-C-Methyl-D-erythritol 2,4-cyclodiphosphate + Reduced flavodoxin (R10859, EC 1.17.7.3). Catalysed by (E)-4-hydroxy-3-methylbut-2-enyl-diphosphate synthase: ispG.
Step 7: 1-Hydroxy-2-methyl-2-butenyl 4-diphosphate => Isopentenyl diphosphate. 1-Hydroxy-2-methyl-2-butenyl 4-diphosphate + 2 Reduced ferredoxin + 2 H+ <=> Isopentenyl diphosphate + 2 Oxidized ferredoxin + H2O (R05884, EC 1.17.7.4). Catalysed by 4-hydroxy-3-methylbut-2-en-1-yl diphosphate reductase: ispH (NBZ79_04205).
Step 8: Isopentenyl diphosphate <=> Dimethylallyl diphosphate. Reaction R01123. No gene is listed for this step.

[C10-C20 isoprenoid biosynthesis, bacteria (module M00364, partly present)]
Step 1: Dimethylallyl diphosphate + Isopentenyl diphosphate => Geranyl diphosphate. Dimethylallyl diphosphate + Isopentenyl diphosphate <=> Diphosphate + Geranyl diphosphate (R01658, EC 2.5.1.1). Catalysed by farnesyl diphosphate synthase: NBZ79_07045.
Step 2: Geranyl diphosphate + Isopentenyl diphosphate => trans,trans-Farnesyl diphosphate. Geranyl diphosphate + Isopentenyl diphosphate <=> Diphosphate + trans,trans-Farnesyl diphosphate (R02003, EC 2.5.1.10). Catalysed by farnesyl diphosphate synthase: NBZ79_07045.
Step 3: trans,trans-Farnesyl diphosphate + Isopentenyl diphosphate => Geranylgeranyl diphosphate. Reaction R02061. No gene is listed for this step.

[Further reactions]
* Acetyl-CoA <=> Acetoacetyl-CoA. 2 Acetyl-CoA <=> CoA + Acetoacetyl-CoA (R00238, EC 2.3.1.16, 2.3.1.9). Catalysed by acetyl-CoA C-acetyltransferase: NBZ79_06035, NBZ79_06320, NBZ79_13645, NBZ79_14110, NBZ79_15105, NBZ79_16390, NBZ79_18190, NBZ79_17845.
* trans-Anhydromevalonate 5-phosphate => Isopentenyl phosphate. trans-Anhydromevalonate 5-phosphate <=> Isopentenyl phosphate + CO2 (R12895, EC 4.1.1.126). Catalysed by flavin prenyltransferase: NBZ79_07905.
* 1-Hydroxy-2-methyl-2-butenyl 4-diphosphate => Dimethylallyl diphosphate. Dimethylallyl diphosphate + 2 Oxidized ferredoxin + H2O <=> 1-Hydroxy-2-methyl-2-butenyl 4-diphosphate + 2 Reduced ferredoxin + 2 H+ (R08210, EC 1.17.7.4). Catalysed by 4-hydroxy-3-methylbut-2-en-1-yl diphosphate reductase: ispH.
* trans,trans-Farnesyl diphosphate => di-trans,poly-cis-Undecaprenyl diphosphate. trans,trans-Farnesyl diphosphate + 8 Isopentenyl diphosphate <=> di-trans,poly-cis-Undecaprenyl diphosphate + 8 Diphosphate (R06447, EC 2.5.1.31). Catalysed by undecaprenyl diphosphate synthase: NBZ79_10495.
* trans,trans-Farnesyl diphosphate => all-trans-Octaprenyl diphosphate. trans,trans-Farnesyl diphosphate + 5 Isopentenyl diphosphate <=> all-trans-Octaprenyl diphosphate + 5 Diphosphate (R09248, EC 2.5.1.90). Catalysed by octaprenyl-diphosphate synthase: NBZ79_07225, NBZ79_07265.
